# Citrate cycle (TCA cycle) - Mesorhizobium amorphae
KEGG pathway mamo00020
Organism: Mesorhizobium amorphae (Prokaryotes > Bacteria > Alphaproteobacteria > Mesorhizobium)
Projected from a reference pathway through KEGG orthologs, so not all of it need apply to this organism.
Class: Metabolism > Carbohydrate metabolism

[Citrate cycle (TCA cycle, Krebs cycle) (module M00009, complete in this genome)]
Step 1: Acetyl-CoA + Oxaloacetate <=> Citrate. Citrate + CoA <=> Acetyl-CoA + H2O + Oxaloacetate (R00351, EC 2.3.3.1). Catalysed by citrate synthase: A6B35_01710, A6B35_01715, gltA (A6B35_18835).
Step 2: Citrate <=> Isocitrate. Citrate <=> cis-Aconitate + H2O (R01325, EC 4.2.1.3). Catalysed by aconitate hydratase: A6B35_03390. Then: Isocitrate <=> cis-Aconitate + H2O (R01900, EC 4.2.1.3). Catalysed by aconitate hydratase: A6B35_03390. Alternatively: Citrate <=> Isocitrate (R01324, EC 4.2.1.3). Catalysed by aconitate hydratase: A6B35_03390.
Step 3: Isocitrate => 2-Oxoglutarate. Isocitrate + NADP+ <=> Oxalosuccinate + NADPH + H+ (R01899, EC 1.1.1.42). Catalysed by isocitrate dehydrogenase: A6B35_17760. Then: Oxalosuccinate <=> 2-Oxoglutarate + CO2 (R00268, EC 1.1.1.42). Catalysed by isocitrate dehydrogenase: A6B35_17760. Alternatively: Isocitrate + NADP+ <=> 2-Oxoglutarate + CO2 + NADPH + H+ (R00267, EC 1.1.1.42). Catalysed by isocitrate dehydrogenase: A6B35_17760.
Step 4: 2-Oxoglutarate + Enzyme N6-(lipoyl)lysine => [Dihydrolipoyllysine-residue succinyltransferase] S-succinyldihydrolipoyllysine. 2-Oxoglutarate + Thiamin diphosphate <=> 3-Carboxy-1-hydroxypropyl-ThPP + CO2 (R00621, EC 1.2.4.2). Catalysed by 2-oxoglutarate dehydrogenase E1 component: sucA (A6B35_03285). Then: 3-Carboxy-1-hydroxypropyl-ThPP + Enzyme N6-(lipoyl)lysine <=> [Dihydrolipoyllysine-residue succinyltransferase] S-succinyldihydrolipoyllysine + Thiamin diphosphate (R03316, EC 1.2.4.2). Catalysed by 2-oxoglutarate dehydrogenase E1 component: sucA. Alternatively: 2-Oxoglutarate + Enzyme N6-(lipoyl)lysine <=> [Dihydrolipoyllysine-residue succinyltransferase] S-succinyldihydrolipoyllysine + CO2 (R01700, EC 1.2.4.2). Catalysed by 2-oxoglutarate dehydrogenase E1 component: sucA.
Step 5: [Dihydrolipoyllysine-residue succinyltransferase] S-succinyldihydrolipoyllysine <=> Succinyl-CoA + Enzyme N6-(dihydrolipoyl)lysine. Succinyl-CoA + Enzyme N6-(dihydrolipoyl)lysine <=> CoA + [Dihydrolipoyllysine-residue succinyltransferase] S-succinyldihydrolipoyllysine (R02570, EC 2.3.1.61). Catalysed by 2-oxoglutarate dehydrogenase E2 component (dihydrolipoamide succinyltransferase): A6B35_03280.
Step 6: Enzyme N6-(dihydrolipoyl)lysine <=> Enzyme N6-(lipoyl)lysine. Enzyme N6-(dihydrolipoyl)lysine + NAD+ <=> Enzyme N6-(lipoyl)lysine + NADH + H+ (R07618, EC 1.8.1.4). Catalysed by dihydrolipoyl dehydrogenase: A6B35_03260, A6B35_03780, A6B35_19480.
Step 7: Succinyl-CoA <=> Succinate. ATP + Succinate + CoA <=> ADP + Orthophosphate + Succinyl-CoA (R00405, EC 6.2.1.5). Catalysed by succinyl-CoA synthetase alpha subunit: A6B35_03290; succinyl-CoA synthetase beta subunit: sucC (A6B35_03300).
Step 8: Succinate <=> Fumarate. Quinone + Succinate <=> Hydroquinone + Fumarate (R02164, EC 1.3.5.1). Catalysed by succinate dehydrogenase flavoprotein subunit: A6B35_03150; succinate dehydrogenase iron-sulfur subunit: A6B35_03140; succinate dehydrogenase cytochrome b subunit: A6B35_03160; succinate dehydrogenase membrane anchor subunit: A6B35_03155.
Step 9: Fumarate <=> (S)-Malate. (S)-Malate <=> Fumarate + H2O (R01082, EC 4.2.1.2). Catalysed by fumarate hydratase, class I: A6B35_31610; fumarate hydratase, class II: fumC (A6B35_15760).
Step 10: (S)-Malate <=> Oxaloacetate. (S)-Malate + NAD+ <=> Oxaloacetate + NADH + H+ (R00342, EC 1.1.1.37). Catalysed by malate dehydrogenase: A6B35_03305.

[Pyruvate oxidation, pyruvate => acetyl-CoA (module M00307, complete in this genome)]
Step 1: Pyruvate + Thiamin diphosphate => 2-(alpha-Hydroxyethyl)thiamine diphosphate. Pyruvate + Thiamin diphosphate <=> 2-(alpha-Hydroxyethyl)thiamine diphosphate + CO2 (R00014, EC 1.2.4.1). Catalysed by pyruvate dehydrogenase E1 component subunit alpha: A6B35_19505; pyruvate dehydrogenase E1 component subunit beta: A6B35_19500; pyruvate dehydrogenase E1 component: A6B35_32480.
Step 2: 2-(alpha-Hydroxyethyl)thiamine diphosphate + Enzyme N6-(lipoyl)lysine <=> [Dihydrolipoyllysine-residue acetyltransferase] S-acetyldihydrolipoyllysine + Thiamin diphosphate (R03270, EC 1.2.4.1). Catalysed by pyruvate dehydrogenase E1 component subunit alpha: A6B35_19505; pyruvate dehydrogenase E1 component subunit beta: A6B35_19500; pyruvate dehydrogenase E1 component: A6B35_32480.
Step 3: [Dihydrolipoyllysine-residue acetyltransferase] S-acetyldihydrolipoyllysine <=> Acetyl-CoA + Enzyme N6-(dihydrolipoyl)lysine. Acetyl-CoA + Enzyme N6-(dihydrolipoyl)lysine <=> CoA + [Dihydrolipoyllysine-residue acetyltransferase] S-acetyldihydrolipoyllysine (R02569, EC 2.3.1.12). Catalysed by pyruvate dehydrogenase E2 component (dihydrolipoyllysine-residue acetyltransferase): A6B35_10385, A6B35_19495.
- Alternative to steps 1-3: Pyruvate => Acetyl-CoA. Pyruvate + CoA + NAD+ <=> Acetyl-CoA + CO2 + NADH + H+ (R00209, EC 1.2.1.104). Catalysed by pyruvate dehydrogenase E1 component subunit alpha: A6B35_19505; pyruvate dehydrogenase E1 component subunit beta: A6B35_19500; pyruvate dehydrogenase E1 component: A6B35_32480; dihydrolipoyl dehydrogenase: A6B35_03260, A6B35_03780, A6B35_19480; pyruvate dehydrogenase E2 component (dihydrolipoyllysine-residue acetyltransferase): A6B35_10385, A6B35_19495.
Step 4: Enzyme N6-(dihydrolipoyl)lysine <=> Enzyme N6-(lipoyl)lysine. Reaction R07618 (A6B35_03260, A6B35_03780, A6B35_19480), as in step 6 of module M00009.

[Further reactions]
- Oxaloacetate => Phosphoenolpyruvate. ATP + Oxaloacetate <=> ADP + Phosphoenolpyruvate + CO2 (R00341, EC 4.1.1.49). Catalysed by phosphoenolpyruvate carboxykinase (ATP): A6B35_04980.
- Pyruvate => Oxaloacetate. ATP + Pyruvate + HCO3- <=> ADP + Orthophosphate + Oxaloacetate (R00344, EC 6.4.1.1). Catalysed by pyruvate carboxylase: A6B35_02175, A6B35_31175.

[Modules complete in this genome]
- Citrate cycle, first carbon oxidation, oxaloacetate => 2-oxoglutarate (M00010)
- Citrate cycle, second carbon oxidation, 2-oxoglutarate => oxaloacetate (M00011)
- Gluconeogenesis, oxaloacetate => fructose-6P (M00003)
- Citrate cycle (TCA cycle, Krebs cycle) (M00009)
- Pyruvate oxidation, pyruvate => acetyl-CoA (M00307)
